Organism: Qipengyuania oceanensis. Proteins placed by automatic annotation (unreviewed entries).

Sub-pathway: L-glutamate 5-semialdehyde from L-glutamate
Step 1 of 2: glutamate 5-kinase (EC 2.7.2.11). Genes: proB (GRI48_04975, A0A844YEJ0)
  L-glutamate + ATP = L-glutamyl 5-phosphate + ADP [RHEA:14877]
Step 2 of 2: glutamate-5-semialdehyde dehydrogenase (EC 1.2.1.41). Genes: proA (GRI48_08685, A0A844YHS5)
  L-glutamate 5-semialdehyde + phosphate + NADP(+) = L-glutamyl 5-phosphate + NADPH + H(+) [RHEA:19541]

Sub-pathway: L-proline from L-glutamate 5-semialdehyde
Step 1 of 1: pyrroline-5-carboxylate reductase (EC 1.5.1.2). Genes: proC (GRI48_05005, A0A844YEJ6)
  L-proline + NAD(+) = (S)-1-pyrroline-5-carboxylate + NADH + 2 H(+) [RHEA:14105]
  L-proline + NADP(+) = (S)-1-pyrroline-5-carboxylate + NADPH + 2 H(+) [RHEA:14109]

Pathway: L-proline biosynthesis (amino-acid biosynthesis) in Qipengyuania oceanensis.
